NAD(+) biosynthesis in Duncaniella dubosii

Class: Cofactor biosynthesis. Proteins placed by automatic annotation (unreviewed entries).

Sub-pathway: iminoaspartate from L-aspartate (oxidase route)
Step 1 of 1: L-aspartate oxidase (EC 1.4.3.16). Genes: nadB (E7747_04115, A0A4P7W115)
  L-aspartate + O2 = iminosuccinate + H2O2 [RHEA:25876]

Sub-pathway: nicotinate D-ribonucleotide from nicotinate
Step 1 of 1: nicotinate phosphoribosyltransferase (EC 6.3.4.21). Genes: pncB (E7747_13670, A0A4P7W593)
  5-phospho-alpha-D-ribose 1-diphosphate + nicotinate + ATP + H2O = nicotinate beta-D-ribonucleotide + ADP + phosphate + diphosphate [RHEA:36163]

Sub-pathway: nicotinate D-ribonucleotide from quinolinate
Step 1 of 1: nicotinate-nucleotide diphosphorylase (carboxylating) (EC 2.4.2.19). Genes: nadC (E7747_13610, A0A4P7W743)
  nicotinate beta-D-ribonucleotide + CO2 + diphosphate = quinolinate + 5-phospho-alpha-D-ribose 1-diphosphate + 2 H(+) [RHEA:12733]

Sub-pathway: deamido-NAD(+) from nicotinate D-ribonucleotide
Step 1 of 1: nicotinate-nucleotide adenylyltransferase (EC 2.7.7.18). Genes: nadD (E7747_00105, A0A4P7W0B2)
  nicotinate beta-D-ribonucleotide + ATP + H(+) = deamido-NAD(+) + diphosphate [RHEA:22860]

Sub-pathway: NAD(+) from deamido-NAD(+) (L-Gln route)
Step 1 of 1: NAD(+) synthase (glutamine-hydrolyzing) (EC 6.3.5.1). Genes: nadE (E7747_14340, A0A4V1D3K7)
  deamido-NAD(+) + L-glutamine + ATP + H2O = L-glutamate + AMP + diphosphate + NAD(+) + H(+) [RHEA:24384]
